RECQL4
Organism: Homo sapiens
Evidence: text mining, prediction, high-throughput screens or automatic expansion of pathway diagrams; not curated as such by hand
Identifier: O94761
Protein name: ATP-dependent DNA helicase Q4

Text-mined or predicted regulation:
- E2F1 (Transcription factor E2F1) induces transcription of RECQL4 [GEREDB; PMID 21045146]
- EGR1 (Early growth response protein 1) regulates transcription of RECQL4 [PAZAR, DoRothEA confidence D; PMID 20690147]
- ESR1 (Estrogen receptor) regulates transcription of RECQL4 [HTRIdb, PAZAR, DoRothEA confidence D; PMID 18414489]
- Transcription factors without a cited paper, each regulates transcription of RECQL4: E2F4 [ENCODE-proximal, ReMap, DoRothEA confidence D]; HMGN3 [ReMap, DoRothEA confidence D]; HNF4A, TFAP2C [PAZAR, DoRothEA confidence D]; NR3C1 [ENCODE-proximal]